Organism: Davidia involucrata
Source: MapMan bin assignment (PLAZA 5.0)

Genes assigned to this bin (1):
- Dinv32306

MapMan bin: Protein biosynthesis > translation initiation > mRNA loading > eIF4F mRNA unwinding complex > component eIF4E
Identifier: 17.4.2.3.1
Parent bin: Protein biosynthesis > translation initiation > mRNA loading > eIF4F mRNA unwinding complex
